Organism: Sphingopyxis flava. Proteins placed by automatic annotation (unreviewed entries).

Sub-pathway: UDP-alpha-D-glucuronate from UDP-alpha-D-glucose
Step 1 of 1: UDP-glucose 6-dehydrogenase (EC 1.1.1.22). Genes: SAMN06295937_102739 (A0A1T5F1P0)
  UDP-alpha-D-glucose + 2 NAD(+) + H2O = UDP-alpha-D-glucuronate + 2 NADH + 3 H(+) [RHEA:23596]

Pathway: UDP-alpha-D-glucuronate biosynthesis (nucleotide-sugar biosynthesis) in Sphingopyxis flava.
